Organism: Dichanthelium oligosanthes
Source: PlantRegMap
Method: promoter scan with the factor's binding motif, no further support

Genes with the motif in their promoter (567):
Do000030.1, Do000110.1, Do000131.1, Do000175.1, Do000177.1, Do000192.1, Do000273.1, Do000276.1, Do000340.1, Do000359.1, Do000366.1, Do000376.1, Do000422.1, Do000446.1, Do000485.1, Do000555.1, Do000599.1, Do000631.1, Do000792.1, Do000889.1, Do000936.1, Do000941.1, Do001109.1, Do001235.1, Do001366.1,
Do001441.1, Do001482.1, Do001507.1, Do001521.1, Do001548.1, Do001563.1, Do001585.1, Do001690.1, Do001720.1, Do001909.1, Do001913.1, Do001967.1, Do002005.1, Do002047.1, Do002096.1, Do002105.1, Do002146.1, Do002283.1, Do002342.1, Do002392.1, Do002434.1, Do002488.1, Do002526.1, Do002527.1, Do002600.1,
Do002676.1, Do002797.1, Do002822.1, Do002836.1, Do002838.1, Do002849.1, Do002861.1, Do003299.1, Do003313.1, Do003411.1, Do003456.1, Do003642.1, Do003655.1, Do003675.1, Do003951.1, Do003989.1, Do004031.1, Do004150.1, Do004152.1, Do004208.1, Do004241.1, Do004291.1, Do004300.1, Do004391.1, Do004412.1,
Do004433.1, Do004579.1, Do004586.1, Do004651.1, Do004723.1, Do004782.1, Do004783.1, Do004860.1, Do004919.1, Do004986.1, Do005076.1, Do005105.1, Do005111.1, Do005252.1, Do005254.1, Do005285.1, Do005288.1, Do005315.1, Do005615.1, Do005649.1, Do005675.1, Do005759.1, Do005761.1, Do005794.1, Do005838.1,
Do005929.1, Do005973.1, Do006039.1, Do006103.1, Do006107.1, Do006168.1, Do006295.1, Do006321.1, Do006325.1, Do006463.1, Do006564.1, Do006797.1, Do006810.1, Do006963.1, Do007019.1, Do007048.1, Do007097.1, Do007137.1, Do007261.1, Do007400.1, Do007553.1, Do007573.1, Do007707.1, Do007782.1, Do007806.1,
Do007881.1, Do007911.1, Do007937.1, Do007939.1, Do008016.1, Do008037.1, Do008089.1, Do008111.1, Do008156.1, Do008212.1, Do008215.1, Do008234.1, Do008261.1, Do008276.1, Do008277.1, Do008280.1, Do008295.1, Do008353.1, Do008356.1, Do008365.1, Do008391.1, Do008444.1, Do008452.1, Do008472.1, Do008568.1,
Do008638.1, Do008661.1, Do008687.1, Do008701.1, Do008785.1, Do008939.1, Do008955.1, Do009036.1, Do009107.1, Do009113.1, Do009132.1, Do009133.1, Do009150.1, Do009176.1, Do009290.1, Do009323.1, Do009461.1, Do009564.1, Do009568.1, Do009622.1, Do009674.1, Do009726.1, Do009785.1, Do009880.1, Do010070.1,
Do010162.1, Do010204.1, Do010242.1, Do010282.1, Do010329.1, Do010373.1, Do010484.1, Do010501.1, Do010607.1, Do010610.1, Do010655.1, Do010735.1, Do010772.1, Do010834.1, Do011086.1, Do011144.1, Do011209.1, Do011222.1, Do011261.1, Do011291.1, Do011316.1, Do011319.1, Do011328.1, Do011379.1, Do011387.1,
Do011464.1, Do011514.1, Do011519.1, Do011547.1, Do011569.1, Do011708.1, Do011786.1, Do011901.1, Do011985.1, Do012014.1, Do012015.1, Do012115.1, Do012150.1, Do012174.1, Do012271.1, Do012317.1, Do012361.1, Do012362.1, Do012384.1, Do012427.1, Do012522.1, Do012606.1, Do012728.1, Do012731.1, Do012732.1,
Do012756.1, Do012922.1, Do013050.1, Do013092.1, Do013156.1, Do013157.1, Do013185.1, Do013220.1, Do013235.1, Do013301.1, Do013316.1, Do013342.1, Do013359.1, Do013438.1, Do013472.1, Do013620.1, Do013625.1, Do013645.1, Do013652.1, Do013717.1, Do013837.1, Do013840.1, Do013875.1, Do013889.1, Do013937.1,
Do013942.1, Do013965.1, Do014021.1, Do014178.1, Do014307.1, Do014356.1, Do014404.1, Do014557.1, Do014698.1, Do014705.1, Do014732.1, Do014757.1, Do014793.1, Do015060.1, Do015074.1, Do015098.1, Do015100.1, Do015170.1, Do015279.1, Do015301.1, Do015355.1, Do015390.1, Do015437.1, Do015522.1, Do015538.1,
Do015561.1, Do015640.1, Do015654.1, Do015753.1, Do015761.1, Do015832.1, Do015834.1, Do016019.1, Do016030.1, Do016069.1, Do016146.1, Do016226.1, Do016286.1, Do016378.1, Do016471.1, Do016652.1, Do016702.1, Do016723.1, Do016810.1, Do016861.1, Do016957.1, Do016977.1, Do017019.1, Do017056.1, Do017105.1,
Do017140.1, Do017234.1, Do017263.1, Do017297.1, Do017310.1, Do017315.1, Do017329.1, Do017347.1, Do017363.1, Do017484.1, Do017489.1, Do017505.1, Do017511.1, Do017549.1, Do017567.1, Do017727.1, Do017753.1, Do017820.1, Do017852.1, Do017982.1, Do018067.1, Do018116.1, Do018171.1, Do018262.1, Do018297.1,
Do018342.1, Do018424.1, Do018455.1, Do018465.1, Do018471.1, Do018482.1, Do018523.1, Do018549.1, Do018580.1, Do018627.1, Do018628.1, Do018699.1, Do018726.1, Do018812.1, Do018912.1, Do018941.1, Do018968.1, Do019003.1, Do019048.1, Do019050.1, Do019056.1, Do019104.1, Do019140.1, Do019239.1, Do019290.1,
Do019391.1, Do019476.1, Do019496.1, Do019500.1, Do019507.1, Do019512.1, Do019514.1, Do019594.1, Do019637.1, Do019695.1, Do019701.1, Do019750.1, Do019794.1, Do019808.1, Do019954.1, Do019974.1, Do019999.1, Do020032.1, Do020080.1, Do020110.1, Do020166.1, Do020220.1, Do020271.1, Do020314.1, Do020394.1,
Do020455.1, Do020464.1, Do020493.1, Do020616.1, Do020619.1, Do020632.1, Do020706.1, Do020736.1, Do020910.1, Do020928.1, Do020945.1, Do021002.1, Do021052.1, Do021159.1, Do021197.1, Do021215.1, Do021298.1, Do021322.1, Do021348.1, Do021389.1, Do021408.1, Do021523.1, Do021559.1, Do021602.1, Do021623.1,
Do021640.1, Do021649.1, Do021652.1, Do021706.1, Do021732.1, Do021883.1, Do021901.1, Do021914.1, Do021930.1, Do022012.1, Do022018.1, Do022120.1, Do022151.1, Do022277.1, Do022438.1, Do022506.1, Do022508.1, Do022558.1, Do022639.1, Do022650.1, Do022749.1, Do022789.1, Do022790.1, Do022836.1, Do022932.1,
Do023018.1, Do023121.1, Do023186.1, Do023302.1, Do023304.1, Do023329.1, Do023404.1, Do023408.1, Do023629.1, Do023729.1, Do023730.1, Do023759.1, Do023788.1, Do023803.1, Do023922.1, Do023951.1, Do023953.1, Do023961.1, Do024052.1, Do024079.1, Do024220.1, Do024428.1, Do024482.1, Do024528.1, Do024770.1,
Do024938.1, Do025019.1, Do025035.1, Do025093.1, Do025099.1, Do025131.1, Do025148.1, Do025181.1, Do025259.1, Do025267.1, Do025480.1, Do025484.1, Do025532.1, Do025588.1, Do025660.1, Do025682.1, Do025712.1, Do025825.1, Do025912.1, Do026066.1, Do026077.1, Do026248.1, Do026258.1, Do026276.1, Do026279.1,
Do026332.1, Do026351.1, Do026405.1, Do026439.1, Do026508.1, Do026525.1, Do026539.1, Do026551.1, Do026603.1, Do026620.1, Do026658.1, Do026702.1, Do026730.1, Do026748.1, Do026766.1, Do026790.1, Do026791.1, Do026821.1, Do026828.1, Do026857.1, Do026864.1, Do027013.1, Do027056.1, Do027097.1, Do027100.1,
Do027137.1, Do027181.1, Do027217.1, Do027231.1, Do027232.1, Do027245.1, Do027305.1, Do027391.1, Do027415.1, Do027450.1, Do027493.1, Do027499.1, Do027501.1, Do027515.1, Do027526.1, Do027569.1, Do027600.1, Do027698.1, Do027709.1, Do027720.1, Do027906.1, Do027986.1, Do027995.1, Do028027.1, Do028075.1,
Do028085.1, Do028097.1, Do028114.1, Do028134.1, Do028193.1, Do028318.1, Do028353.1, Do028368.1, Do028369.1, Do028380.1, Do028421.1, Do028489.1, Do028554.1, Do028639.1, Do028658.1, Do028662.1, Do028680.1, Do028699.1, Do028714.1, Do028744.1, Do028746.1, Do028801.1, Do028863.1, Do028901.1, Do028906.1,
Do028961.1, Do029056.1, Do029188.1, Do029199.1, Do029234.1, Do029263.1, Do029294.1, Do029296.1, Do029472.1, Do029482.1, Do029707.1, Do029785.1, Do029817.1, Do029902.1, Do030019.1, Do030038.1, Do030142.1

Regulon: Do014309.1 targets
